Phenylalanine, tyrosine and tryptophan biosynthesis - Francisella halioticida
KEGG pathway fha00400
Organism: Francisella halioticida (Prokaryotes > Bacteria > other Gammaproteobacteria > Francisella)
The steps and any description are KEGG's general ones. This genome's genes are matched to them by orthology.
Class: Metabolism > Amino acid metabolism

[Shikimate pathway, phosphoenolpyruvate + erythrose-4P => chorismate (module M00022, complete in this genome)]
1. Phosphoenolpyruvate + D-Erythrose 4-phosphate => 2-Dehydro-3-deoxy-D-arabino-heptonate 7-phosphate. Phosphoenolpyruvate + D-Erythrose 4-phosphate + H2O <=> 2-Dehydro-3-deoxy-D-arabino-heptonate 7-phosphate + Orthophosphate (R01826, EC 2.5.1.54). Catalysed by 3-deoxy-7-phosphoheptulonate synthase: CDV26_04840.
2. 2-Dehydro-3-deoxy-D-arabino-heptonate 7-phosphate => 3-Dehydroquinate. 2-Dehydro-3-deoxy-D-arabino-heptonate 7-phosphate <=> 3-Dehydroquinate + Orthophosphate (R03083, EC 4.2.3.4). Catalysed by 3-dehydroquinate synthase: CDV26_06785.
3. 3-Dehydroquinate <=> 3-Dehydroshikimate. 3-Dehydroquinate <=> 3-Dehydroshikimate + H2O (R03084, EC 4.2.1.10). Catalysed by 3-dehydroquinate dehydratase II: aroQ (CDV26_04250).
4. 3-Dehydroshikimate <=> Shikimate. Shikimate + NADP+ <=> 3-Dehydroshikimate + NADPH + H+ (R02413, EC 1.1.1.25). Catalysed by shikimate dehydrogenase: CDV26_00775.
5. Shikimate => Shikimate 3-phosphate. ATP + Shikimate <=> ADP + Shikimate 3-phosphate (R02412, EC 2.7.1.71). Catalysed by shikimate kinase: CDV26_06790.
6. Shikimate 3-phosphate <=> 5-O-(1-Carboxyvinyl)-3-phosphoshikimate. Phosphoenolpyruvate + Shikimate 3-phosphate <=> Orthophosphate + 5-O-(1-Carboxyvinyl)-3-phosphoshikimate (R03460, EC 2.5.1.19). Catalysed by 3-phosphoshikimate 1-carboxyvinyltransferase: aroA (CDV26_07230).
7. 5-O-(1-Carboxyvinyl)-3-phosphoshikimate => Chorismate. 5-O-(1-Carboxyvinyl)-3-phosphoshikimate <=> Chorismate + Orthophosphate (R01714, EC 4.2.3.5). Catalysed by chorismate synthase: CDV26_09800.

[Tryptophan biosynthesis, chorismate => tryptophan (module M00023, complete in this genome)]
1. Chorismate => Anthranilate. Chorismate + Ammonia <=> Anthranilate + Pyruvate + H2O (R00985, EC 4.1.3.27). Catalysed by anthranilate synthase component I: CDV26_11720; anthranilate synthase component II: CDV26_07625, CDV26_11715. Alternatively: Chorismate + L-Glutamine <=> Anthranilate + Pyruvate + L-Glutamate (R00986, EC 4.1.3.27). Catalysed by anthranilate synthase component I: CDV26_11720; anthranilate synthase component II: CDV26_07625, CDV26_11715.
2. Anthranilate <=> N-(5-Phospho-D-ribosyl)anthranilate. N-(5-Phospho-D-ribosyl)anthranilate + Diphosphate <=> Anthranilate + 5-Phospho-alpha-D-ribose 1-diphosphate (R01073, EC 2.4.2.18). Catalysed by anthranilate phosphoribosyltransferase: trpD (CDV26_11710).
3. N-(5-Phospho-D-ribosyl)anthranilate <=> 1-(2-Carboxyphenylamino)-1-deoxy-D-ribulose 5-phosphate (R03509, EC 5.3.1.24). Catalysed by indole-3-glycerol phosphate synthase / phosphoribosylanthranilate isomerase: CDV26_11675.
4. 1-(2-Carboxyphenylamino)-1-deoxy-D-ribulose 5-phosphate <=> Indoleglycerol phosphate. 1-(2-Carboxyphenylamino)-1-deoxy-D-ribulose 5-phosphate <=> Indoleglycerol phosphate + CO2 + H2O (R03508, EC 4.1.1.48). Catalysed by indole-3-glycerol phosphate synthase / phosphoribosylanthranilate isomerase: CDV26_11675.
5. Indoleglycerol phosphate <=> L-Tryptophan. L-Serine + Indoleglycerol phosphate <=> L-Tryptophan + D-Glyceraldehyde 3-phosphate + H2O (R02722, EC 4.2.1.20). Catalysed by tryptophan synthase alpha chain: CDV26_00235; tryptophan synthase beta chain: trpB (CDV26_00230).

[Phenylalanine biosynthesis, chorismate => phenylpyruvate => phenylalanine (module M00024, partly present)]
1. Chorismate <=> Prephenate (R01715, EC 5.4.99.5). Catalysed by chorismate mutase: CDV26_00580; chorismate mutase: aroH (CDV26_10060); chorismate mutase / prephenate dehydrogenase: CDV26_00560.
2. Prephenate => Phenylpyruvate. Prephenate <=> Phenylpyruvate + H2O + CO2 (R01373, EC 4.2.1.51, 4.2.1.91). Catalysed by cyclohexadienyl dehydratase: CDV26_08195, CDV26_10240; prephenate dehydratase: CDV26_03570.
3. Phenylpyruvate <=> L-Phenylalanine. L-Phenylalanine + 2-Oxoglutarate <=> Phenylpyruvate + L-Glutamate (R00694, EC 2.6.1.1, 2.6.1.9). Catalysed by aspartate aminotransferase: CDV26_01790, CDV26_04985, CDV26_09750; histidinol-phosphate aminotransferase: hisC (CDV26_04095).

[Tyrosine biosynthesis, chorismate => HPP => tyrosine (module M00025, partly present)]
1. Chorismate <=> Prephenate. Reaction R01715 (CDV26_00580, aroH, CDV26_00560), as in step 1 of module M00024.
2. Prephenate <=> 3-(4-Hydroxyphenyl)pyruvate. Prephenate + NAD+ <=> 3-(4-Hydroxyphenyl)pyruvate + CO2 + NADH + H+ (R01728, EC 1.3.1.12). Catalysed by chorismate mutase / prephenate dehydrogenase: CDV26_00560.
3. 3-(4-Hydroxyphenyl)pyruvate <=> L-Tyrosine. L-Tyrosine + 2-Oxoglutarate <=> 3-(4-Hydroxyphenyl)pyruvate + L-Glutamate (R00734, EC 2.6.1.1, 2.6.1.9). Catalysed by aspartate aminotransferase: CDV26_01790, CDV26_04985, CDV26_09750; histidinol-phosphate aminotransferase: hisC.

[Further reactions]
L-Arogenate => L-Phenylalanine. L-Arogenate <=> L-Phenylalanine + H2O + CO2 (R00691, EC 4.2.1.51, 4.2.1.91). Catalysed by cyclohexadienyl dehydratase: CDV26_08195, CDV26_10240; prephenate dehydratase: CDV26_03570.
Indoleglycerol phosphate <=> Indole. Indoleglycerol phosphate <=> Indole + D-Glyceraldehyde 3-phosphate (R02340, EC 4.2.1.20). Catalysed by tryptophan synthase alpha chain: CDV26_00235; tryptophan synthase beta chain: trpB.
Indole => L-Tryptophan. L-Serine + Indole <=> L-Tryptophan + H2O (R00674, EC 4.2.1.20). Catalysed by tryptophan synthase alpha chain: CDV26_00235; tryptophan synthase beta chain: trpB.

[Modules complete in this genome]
Shikimate pathway, phosphoenolpyruvate + erythrose-4P => chorismate (M00022)
Tryptophan biosynthesis, chorismate => tryptophan (M00023)
